2-deoxy-D-ribose 1-phosphate degradation in Neomonachus schauinslandi

Class: Carbohydrate degradation. Proteins placed by automatic annotation (unreviewed entries).

Sub-pathway: D-glyceraldehyde 3-phosphate and acetaldehyde from 2-deoxy-alpha-D-ribose 1-phosphate
Step 2 of 2: deoxyribose-phosphate aldolase (EC 4.1.2.4). Genes: DERA (A0A2Y9H3J4), LOC123325702 (A0A8M1MJS2)
  2-deoxy-D-ribose 5-phosphate = D-glyceraldehyde 3-phosphate + acetaldehyde [RHEA:12821]
